One subsystem of EMBL GEMs Mycobacterium triplex DSM 44626, a genome-scale metabolic model of Mycobacterium triplex DSM 44626: 4 reactions and 4 genes.
The model file names no subsystems; reactions are grouped by the subsystem or pathway that their identifiers have in BiGG, VMH, KEGG or MetaCyc, so a group may be only a fragment of its pathway.

1. Glyoxalate carboligase, EC 4.1.1.47
   2 Glyoxylate + H+ -> 2-Hydroxy-3-oxopropanoate + CO2  (cytosol)
   Genes: WP_036468134.1

2. Glycerate kinase, EC 2.7.1.31
   ATP + (R)-Glycerate -> 3-Phospho-D-glycerate + ADP + H+  (cytosol)
   Genes: WP_036468137.1 or WP_084163447.1

3. Glycolate dehydrogenase (NAD), EC 1.1.1.79
   Glyoxylate + H+ + NADH -> Glycolate + NAD+  (cytosol)
   Genes: WP_036471958.1

4. Glycolate dehydrogenase (NADP), EC 1.1.1.79
   Glyoxylate + H+ + NADPH -> Glycolate + NADP+  (cytosol)
   Genes: WP_036471958.1

Genes: WP_036468134.1, WP_036468137.1, WP_084163447.1, WP_036471958.1

Subsystem: Glyoxylate Metabolism